Organism: Eucalyptus grandis
Source: MapMan bin assignment (PLAZA 5.0)

Genes assigned to this bin (1):
- LOC104449790 (structural maintenance of chromosomes protein 6B)

MapMan bin: DNA damage response > homologous recombination repair (HR) > Smc5-Smc6 complex > NSE2-SMC5-SMC6 subcomplex > component SMC6
Identifier: 14.3.6.1.2
Parent bin: DNA damage response > homologous recombination repair (HR) > Smc5-Smc6 complex > NSE2-SMC5-SMC6 subcomplex
